A KEGG organism pathway
Organism: Streptomyces yangpuensis (Prokaryotes > Bacteria > Actinomycetota > Streptomyces)
Genes are placed on KEGG's reference pathway by orthology. The organism may not use every step.

## Genes
- NRK68_23470: undecaprenyl/decaprenyl-phosphate alpha-N-acetylglucosaminyl 1-phosphate transferase [K02851; EC 2.7.8.33, 2.7.8.35]

This pathway is O-Antigen repeat unit biosynthesis - Streptomyces yangpuensis.
KEGG pathway syan00542
Class: Metabolism > Glycan biosynthesis and metabolism
